Trehalose biosynthesis in Sphingobium chungbukense

Class: Glycan biosynthesis. Proteins placed by automatic annotation (unreviewed entries).

Member: alpha,alpha-trehalose-phosphate synthase (UDP-forming) (EC 2.4.1.15). Genes: YP76_08245 (A0A0M3AT99)
  D-glucose 6-phosphate + UDP-alpha-D-glucose = alpha,alpha-trehalose 6-phosphate + UDP + H(+) [RHEA:18889]
Member: trehalose-phosphatase (EC 3.1.3.12). Genes: YP76_08235 (A0A0M3AWW2)
  alpha,alpha-trehalose 6-phosphate + H2O = alpha,alpha-trehalose + phosphate [RHEA:23420]
